Inositol phosphate metabolism in Blautia massiliensis (metagenomic species pangenome msp_0141)
Subsystem of Gut microbiome atlas model msp_0141, a genome-scale metabolic model of Blautia massiliensis (metagenomic species pangenome msp_0141). It holds 6 reactions.
The model file names no subsystems; reactions are grouped by the subsystem or pathway that their identifiers have in BiGG, VMH, KEGG or MetaCyc, so a group may be only a fragment of its pathway.

- H2O + Inositol 1-phosphate => Phosphate + H+ + L-Inositol in the cytosol. myo-Inositol 1-phosphate phosphahydrolase (EC 3.1.3.25), no gene assigned.
- H2O + Inositol 4-phosphate => Phosphate + H+ + L-Inositol in the cytosol. myo-Inositol 4-phosphate phosphahydrolase (EC 3.1.3.25), no gene assigned.
- 2-Inosose => H2O + DKDI in the cytosol. 2,4,6/3,5-Pentahydroxycyclohexanone hydro-lyase (EC 4.2.1.44), no gene assigned.
- H2O + DKDI => H+ + 5-Deoxy glucuronic acid in the cytosol. rxn12147 (EC 3.7.1.-, 3.7.1.22), no gene assigned.
- 5-Deoxy glucuronic acid <=> DKH in the cytosol. rxn12146 (EC 5.3.1.-), no gene assigned.
- ATP + 5-Dehydro-2-deoxy-D-gluconate => ADP + DKHP in the cytosol. ATP:5-dehydro-2-deoxy-D-gluconate 6-phosphotransferase (EC 2.7.1.92), no gene assigned.